MapMan bin: RNA processing > pre-mRNA splicing > U2-type-intron-specific major spliceosome > U2 small nuclear ribonucleoprotein particle (snRNP) > splicing factor 3B complex > component SF3B6
Species: Digitaria exilis
Database: MapMan bin assignment (PLAZA 5.0)
Identifier: 16.2.1.2.4.6
Parent bin: RNA processing > pre-mRNA splicing > U2-type-intron-specific major spliceosome > U2 small nuclear ribonucleoprotein particle (snRNP) > splicing factor 3B complex

Genes assigned to this bin (2):
- Dexi9B01G0003630
- Dexi9A01G0003920
